MapMan bin: Enzyme classification > EC_4 lyases
Species: Physcomitrium patens
Database: MapMan bin assignment (PLAZA 5.0)
Identifier: 50.4
Parent bin: Enzyme classification
Child terms with annotated genes: Enzyme classification > EC_4 lyases > EC_4.1 carbon-carbon lyase (3); Enzyme classification > EC_4 lyases > EC_4.2 carbon-oxygen lyase (11); Enzyme classification > EC_4 lyases > EC_4.3 carbon-nitrogen lyase (15); Enzyme classification > EC_4 lyases > EC_4.4 carbon-sulfur lyase (2)

Enzyme classification > EC_4 lyases > EC_4.1 carbon-carbon lyase (3):
- LOC112277134 (fructose-bisphosphate aldolase, cytoplasmic isozyme)
- LOC112288102 (uncharacterized LOC112288102)
- Pp3s32_287

Enzyme classification > EC_4 lyases > EC_4.2 carbon-oxygen lyase (11):
- LOC112272723 (cyanate hydratase)
- Pp3s34_300
- LOC112290509 (putative pectate lyase 13)
- LOC112286081 (uncharacterized LOC112286081)
- LOC112276225 (putative pectate lyase P56)
- Pp3c20_5710
- Pp3c7_16660
- LOC112280227 (enolase)
- LOC112284042 (pterin-4-alpha-carbinolamine dehydratase 2, mitochondrial)
- LOC112279595 (enolase)
- Pp3c8_1960

Enzyme classification > EC_4 lyases > EC_4.3 carbon-nitrogen lyase (15):
- LOC112277661 (protein STRICTOSIDINE SYNTHASE-LIKE 3-like)
- LOC112287625 (protein STRICTOSIDINE SYNTHASE-LIKE 3)
- Pp3c23_4450
- LOC112288908 (protein STRICTOSIDINE SYNTHASE-LIKE 6)
- LOC112289807 (protein STRICTOSIDINE SYNTHASE-LIKE 3)
- LOC112280467 (protein STRICTOSIDINE SYNTHASE-LIKE 3)
- Pp3c27_1830
- Pp3c18_5430
- LOC112291302 (protein STRICTOSIDINE SYNTHASE-LIKE 10)
- LOC112282626 (protein STRICTOSIDINE SYNTHASE-LIKE 10)
- LOC112273607 (protein STRICTOSIDINE SYNTHASE-LIKE 5)
- LOC112289917 (protein STRICTOSIDINE SYNTHASE-LIKE 4)
- Pp3c22_17540
- LOC112277843 (phenylalanine ammonia-lyase)
- Pp3c16_11140

Enzyme classification > EC_4 lyases > EC_4.4 carbon-sulfur lyase (2):
LOC112274285, LOC112280073
